Arginine biosynthesis - Actinocatenispora thailandica
KEGG pathway atl00220
Organism: Actinocatenispora thailandica (Prokaryotes > Bacteria > Actinomycetota > Actinocatenispora)
Derived from the reference map by orthology, which does not show that the pathway is active here.
Class: Metabolism > Amino acid metabolism

Ornithine-ammonia cycle (module M00978, complete in this genome):
Step 1: Ammonia => L-Glutamine. ATP + L-Glutamate + Ammonia <=> ADP + Orthophosphate + L-Glutamine (R00253, EC 6.3.1.2). Catalysed by glutamine synthetase: Athai_36620, glnA (Athai_37730), glnA4-1 (Athai_23410).
Step 2: L-Glutamine => Carbamoyl phosphate. 2 ATP + L-Glutamine + HCO3- + H2O <=> 2 ADP + Orthophosphate + L-Glutamate + Carbamoyl phosphate (R00575, EC 6.3.5.5). Catalysed by carbamoyl-phosphate synthase large subunit: carB (Athai_28060); carbamoyl-phosphate synthase small subunit: carA (Athai_28050).
Step 3: Carbamoyl phosphate => L-Citrulline. Carbamoyl phosphate + L-Ornithine <=> Orthophosphate + L-Citrulline (R01398, EC 2.1.3.3). Catalysed by ornithine carbamoyltransferase: argF (Athai_30720).
Step 4: L-Citrulline => N-(L-Arginino)succinate. ATP + L-Citrulline + L-Aspartate <=> AMP + Diphosphate + N-(L-Arginino)succinate (R01954, EC 6.3.4.5). Catalysed by argininosuccinate synthase: argG (Athai_40500).
Step 5: N-(L-Arginino)succinate => L-Arginine. N-(L-Arginino)succinate <=> Fumarate + L-Arginine (R01086, EC 4.3.2.1). Catalysed by argininosuccinate lyase: argH_2 (Athai_30700), argH_1 (Athai_13770).
Step 6: L-Arginine => CO2 + Ammonia. L-Arginine + 2 H2O <=> L-Ornithine + CO2 + 2 Ammonia (R13308, EC 3.5.3.27). Catalysed by arginine dihydrolase: Athai_65220.

Ornithine biosynthesis, glutamate => ornithine (module M00028, complete in this genome):
Step 1: L-Glutamate => N-Acetyl-L-glutamate. Acetyl-CoA + L-Glutamate <=> CoA + N-Acetyl-L-glutamate (R00259, EC 2.3.1.1). Catalysed by amino-acid N-acetyltransferase: Athai_23380; glutamate N-acetyltransferase / amino-acid N-acetyltransferase: argJ (Athai_30760); N-acetylglutamate synthase: Athai_51530.
Step 2: N-Acetyl-L-glutamate => N-Acetyl-L-glutamate 5-phosphate. ATP + N-Acetyl-L-glutamate <=> ADP + N-Acetyl-L-glutamate 5-phosphate (R02649, EC 2.7.2.8). Catalysed by acetylglutamate kinase: argB (Athai_30750).
Step 3: N-Acetyl-L-glutamate 5-phosphate => N-Acetyl-L-glutamate 5-semialdehyde. N-Acetyl-L-glutamate 5-semialdehyde + Orthophosphate + NADP+ <=> N-Acetyl-L-glutamate 5-phosphate + NADPH + H+ (R03443, EC 1.2.1.38). Catalysed by N-acetyl-gamma-glutamyl-phosphate reductase: argC (Athai_30770).
Step 4: N-Acetyl-L-glutamate 5-semialdehyde => N-Acetylornithine. N-Acetylornithine + 2-Oxoglutarate <=> N-Acetyl-L-glutamate 5-semialdehyde + L-Glutamate (R02283, EC 2.6.1.11). Catalysed by acetylornithine/N-succinyldiaminopimelate aminotransferase: Athai_30730, Athai_30740.
Step 5: N-Acetylornithine <=> L-Ornithine. N-Acetylornithine + L-Glutamate <=> L-Ornithine + N-Acetyl-L-glutamate (R02282, EC 2.3.1.35). Catalysed by glutamate N-acetyltransferase / amino-acid N-acetyltransferase: argJ.

Further reactions:
- L-Arginine => L-Ornithine + Urea. L-Arginine + H2O <=> L-Ornithine + Urea (R00551, EC 3.5.3.1). Catalysed by arginase: Athai_60870, Athai_20960.
- L-Glutamate <=> Ammonia. L-Glutamate + NAD+ + H2O <=> 2-Oxoglutarate + Ammonia + NADH + H+ (R00243, EC 1.4.1.2). Catalysed by glutamate dehydrogenase: Athai_20970.
- Ammonia <=> Carbamoyl phosphate. ATP + Ammonia + HCO3- <=> ADP + Carbamoyl phosphate + H2O (R00150, EC 2.7.2.2). Catalysed by carbamate kinase: Athai_15420.
- L-Arginine <=> L-Citrulline. L-Arginine + H2O <=> L-Citrulline + Ammonia (R00552, EC 3.5.3.6). Catalysed by arginine deiminase: arcA (Athai_61470).
- L-Glutamine => Ammonia. L-Glutamine + H2O <=> L-Glutamate + Ammonia (R00256, EC 3.5.1.2, 6.3.5.5). Catalysed by carbamoyl-phosphate synthase large subunit: carB; carbamoyl-phosphate synthase small subunit: carA; phosphoribosylformylglycinamidine synthase subunit PurQ / glutaminase: purL_1 (Athai_66050).

Modules complete in this genome:
- Ornithine biosynthesis, glutamate => ornithine (M00028)
- Arginine biosynthesis, ornithine => arginine (M00844)
- Ornithine-ammonia cycle (M00978)
